Secondary metabolism > phenolics > p-coumaroyl-CoA biosynthesis > phenylalanine ammonia lyase activity > phenylalanine ammonia lyase (PAL)
Vanilla planifolia, MapMan bin assignment (PLAZA 5.0)

Identifier: 9.2.1.1.1
Parent bin: Secondary metabolism > phenolics > p-coumaroyl-CoA biosynthesis > phenylalanine ammonia lyase activity

Genes assigned to this bin (6):
- HPP92_007441
- HPP92_007444
- HPP92_007445
- HPP92_008607
- HPP92_021022
- HPP92_021023
